Murein Recycling in Hydrogenimonas thermophila EP1 55 1
Subsystem of EMBL GEMs Hydrogenimonas thermophila EP1 55 1, a genome-scale metabolic model of Hydrogenimonas thermophila EP1 55 1. It holds 8 reactions and 8 genes.
The model file names no subsystems; reactions are grouped by the subsystem or pathway that their identifiers have in BiGG, VMH, KEGG or MetaCyc, so a group may be only a fragment of its pathway.

1. Murein D,D-endopeptidase (murein5px4p) (periplasm)
   H2O + Two disacharide linked murein units, pentapeptide crosslinked tetrapeptide (A2pm->D-ala) (middle of chain) => Two linked disacharide pentapeptide and tetrapeptide murein units (uncrosslinked, middle of chain)  (periplasm)

2. Murein L,D-endopeptidase (murein3px3p) (periplasm)
   H2O + Two disacharide linked murein units, tripeptide crosslinked tripeptide (A2pm->A2pm) (middle of chain) => Two linked disacharide tripeptide murein units (uncrosslinked, middle of chain)  (periplasm)
   Genes: WP_092910676.1 or WP_092911156.1 or WP_092911426.1 or WP_092911768.1 or WP_092913559.1

3. Murein lytic transglycosylase (murein3p3p) (periplasm)
   Two linked disacharide tripeptide murein units (uncrosslinked, middle of chain) => 2 N-Acetyl-D-glucosamine(anhydrous)N-Acetylmuramyl-tripeptide  (periplasm)
   Genes: WP_092911826.1 or WP_092911868.1 or WP_092913244.1

4. N-Acetyl-D-glucosamine(anhydrous)N-Acetylmuramyl-tripeptide amidase (periplasm)
   N-Acetyl-D-glucosamine(anhydrous)N-Acetylmuramyl-tripeptide + H2O => L-alanine-D-glutamate-meso-2,6-diaminoheptanedioate + N-Acetyl-D-glucosamine(anhydrous)N-Acetylmuramic acid  (periplasm)

5. Murein L,D-endopeptidase (murein5px3p) (periplasm)
   H2O + Two disacharide linked murein units, pentapeptide corsslinked tripeptide (A2pm->A2pm) (middle of chain) => Two linked disacharide pentapeptide and tripeptide murein units (uncrosslinked, middle of chain)  (periplasm)
   Genes: WP_092910676.1 or WP_092911156.1 or WP_092911426.1 or WP_092911768.1 or WP_092913559.1

6. Murein lytic transglycosylase (murein4p4p) (periplasm)
   Two linked disacharide tetrapeptide murein units (uncrosslinked, middle of chain) => 2 N-Acetyl-D-glucosamine(anhydrous)N-Acetylmuramyl-tetrapeptide  (periplasm)
   Genes: WP_092911826.1 or WP_092911868.1 or WP_092913244.1

7. N-Acetyl-D-glucosamine(anhydrous)N-Acetylmuramyl-tetrapeptide L,D-carboxypeptidase (periplasmic)
   N-Acetyl-D-glucosamine(anhydrous)N-Acetylmuramyl-tetrapeptide + H2O => D-Alanine + N-Acetyl-D-glucosamine(anhydrous)N-Acetylmuramyl-tripeptide  (periplasm)

8. Murein lytic transglycosylase (murein4p3p) (periplasm)
   Two linked disacharide tetrapeptide and tripeptide murein units (uncrosslinked, middle of chain) => N-Acetyl-D-glucosamine(anhydrous)N-Acetylmuramyl-tripeptide + N-Acetyl-D-glucosamine(anhydrous)N-Acetylmuramyl-tetrapeptide  (periplasm)
   Genes: WP_092911826.1 or WP_092911868.1 or WP_092913244.1